L-proline biosynthesis in Desulfotomaculum copahuensis

Class: Amino-acid biosynthesis. Proteins placed by automatic annotation (unreviewed entries).

Sub-pathway: L-glutamate 5-semialdehyde from L-glutamate
Step 1 of 2: glutamate 5-kinase (EC 2.7.2.11). Genes: proB (A6M21_05530, A0A1B7LHA3)
  L-glutamate + ATP = L-glutamyl 5-phosphate + ADP [RHEA:14877]
Step 2 of 2: glutamate-5-semialdehyde dehydrogenase (EC 1.2.1.41). Genes: proA (A6M21_05535, A0A1B7LHP7)
  L-glutamate 5-semialdehyde + phosphate + NADP(+) = L-glutamyl 5-phosphate + NADPH + H(+) [RHEA:19541]

Sub-pathway: L-proline from L-glutamate 5-semialdehyde
Step 1 of 1: pyrroline-5-carboxylate reductase (EC 1.5.1.2). Genes: proC (A6M21_10295, A0A1B7LEQ6), proC (A6M21_03945, A0A1B7LI39)
  L-proline + NADP(+) = (S)-1-pyrroline-5-carboxylate + NADPH + 2 H(+) [RHEA:14109]
  L-proline + NAD(+) = (S)-1-pyrroline-5-carboxylate + NADH + 2 H(+) [RHEA:14105]
